# Vesicle trafficking > post-Golgi trafficking > clathrin coated vesicle (CCV) machinery > AP-2 cargo adaptor complex > large subunit alpha (AP2A)

Organism: Petunia axillaris
Source: MapMan bin assignment (PLAZA 5.0)

Genes assigned to this bin (2):
- Peaxi162Scf00157g00039
- Peaxi162Scf00789g00218

Identifier: 22.3.1.3.1
Parent bin: Vesicle trafficking > post-Golgi trafficking > clathrin coated vesicle (CCV) machinery > AP-2 cargo adaptor complex
